# Cell cycle organisation > mitosis and meiosis > metaphase to anaphase transition

Organism: Lotus japonicus
Source: MapMan bin assignment (PLAZA 5.0)

Cell cycle organisation > mitosis and meiosis > metaphase to anaphase transition > Anaphase-Promoting Complex/Cyclosome (APC/C)-dependent ubiquitination (25):
- Lj1g0001595
- Lj1g0001827
- Lj1g0006963
- Lj1g0016608
- Lj1g0025808
- Lj2g0010929
- Lj2g0018429
- Lj3g0003143
- Lj3g0007043
- Lj3g0012006
- Lj3g0013017
- Lj4g0008048
- Lj4g0013325
- Lj4g0013877
- Lj4g0014736
- Lj4g0022669
- Lj5g0007829
- Lj5g0027801
- Lj6g0003207
- Lj6g0013593
- LjContig00047_ERROPOS266959g0004284
- LjContig00049g0003012
- LjContig00222g0014853
- LjContig00222g0023316
- LjContig00357g0011776

Identifier: 13.3.3
Parent bin: Cell cycle organisation > mitosis and meiosis
Child terms with annotated genes: Cell cycle organisation > mitosis and meiosis > metaphase to anaphase transition > Anaphase-Promoting Complex/Cyclosome (APC/C)-dependent ubiquitination (25)
